Organism: Persicirhabdus sediminis. Proteins placed by automatic annotation (unreviewed entries).

Member: ribonucleoside-diphosphate reductase (EC 1.17.4.1). Genes: JIN82_00800 (A0A8J7MA12), JIN82_00790 (A0A8J7MC35)
  a 2'-deoxyribonucleoside 5'-diphosphate + [thioredoxin]-disulfide + H2O = a ribonucleoside 5'-diphosphate + [thioredoxin]-dithiol [RHEA:23252]
Other members. Genes: JIN82_00785 (A0A8J7MB07)

Pathway: DNA replication (genetic information processing) in Persicirhabdus sediminis.
